1977869.3 (emmamglass/ProbioticsAndWomensHealth): Citrate cycle (TCA cycle)
Organism: Vagococcus vulneris
4 reactions and 5 genes.
The model file names no subsystems; reactions are grouped by the subsystem or pathway that their identifiers have in BiGG, VMH, KEGG or MetaCyc, so a group may be only a fragment of its pathway.
Gene identifiers with a prefix, such as lpd:AYR62_15150, appear to be sequence matches in KEGG and can belong to other species.

1. Complex_II (rxn30643_c), EC 1.3.5.1
   Succinate + Q <-> Fumarate + QH2  (cytosol)
   Genes: lpd:AYR62_15150 or ppen:T256_01680 or lpl:lp_3491 or vpi:BW732_08300

2. (S)-Malate Hydro-Lyase (Fumarate-Forming) (rxn00799_c), EC 4.2.1.2
   L-Malate <-> H2O + Fumarate  (cytosol)

3. Pyruvic Carboxylase (rxn28116_c), EC 6.4.1.1
   ATP + Pyruvate + H2CO3 -> ADP + Phosphate + Oxaloacetate + H+  (cytosol)
   Genes: vpi:BW732_02655

4. Succinate:CoA ligase (ADP-forming) (rxn00285_c), EC 6.2.1.5
   ATP + CoA + Succinate <-> ADP + Phosphate + Succinyl-CoA  (cytosol)

Genes: lpd:AYR62_15150, ppen:T256_01680, lpl:lp_3491, vpi:BW732_08300, vpi:BW732_02655